Organism: Streptomyces niveus. Proteins placed by automatic annotation (unreviewed entries).

Member: 3-hydroxyacyl-CoA dehydrogenase (EC 1.1.1.35). Genes: BBN63_06645 (A0A1U9QNY1), BBN63_04605 (A0A1U9QPN4)
  a (3S)-3-hydroxyacyl-CoA + NAD(+) = a 3-oxoacyl-CoA + NADH + H(+) [RHEA:22432]

Pathway: fatty acid beta-oxidation (lipid metabolism) in Streptomyces niveus.
